GDP-alpha-D-mannose biosynthesis in Candidozyma haemuli

Class: Nucleotide-sugar biosynthesis. Proteins placed by automatic annotation (unreviewed entries).

Sub-pathway: alpha-D-mannose 1-phosphate from D-fructose 6-phosphate
Step 1 of 2: mannose-6-phosphate isomerase (EC 5.3.1.8). Genes: CXQ85_005118 (A0A2V1AWT4)
  D-mannose 6-phosphate = D-fructose 6-phosphate [RHEA:12356]
Step 2 of 2: phosphomannomutase (EC 5.4.2.8). Genes: CXQ85_001977 (A0A2V1AR32)
  alpha-D-mannose 1-phosphate = D-mannose 6-phosphate [RHEA:11140]

Sub-pathway: GDP-alpha-D-mannose from alpha-D-mannose 1-phosphate (GTP route)
Step 1 of 1: mannose-1-phosphate guanylyltransferase (EC 2.7.7.13). Genes: CXQ85_000523 (A0A2V1AUT3)
  alpha-D-mannose 1-phosphate + GTP + H(+) = GDP-alpha-D-mannose + diphosphate [RHEA:15229]
